Organism: Zemynaea arenosa. Proteins placed by automatic annotation (unreviewed entries).

Member: 3-deoxy-8-phosphooctulonate synthase (EC 2.5.1.55). Genes: kdsA (E4L96_00620, A0A4Y9STM0)
  D-arabinose 5-phosphate + phosphoenolpyruvate + H2O = 3-deoxy-alpha-D-manno-2-octulosonate-8-phosphate + phosphate [RHEA:14053]

Pathway: lipopolysaccharide biosynthesis (bacterial outer membrane biogenesis) in Zemynaea arenosa.
